DTDP-L-rhamnose biosynthesis in Thermoanaerobacter brockii subsp. finnii Ako-1

Class: Carbohydrate biosynthesis. Proteins placed by automatic annotation (unreviewed entries).

Member: dTDP-4-dehydrorhamnose 3,5-epimerase (EC 5.1.3.13). Genes: Thebr_1667 (E8UVG2)
  dTDP-4-dehydro-6-deoxy-alpha-D-glucose = dTDP-4-dehydro-beta-L-rhamnose [RHEA:16969]
Other members. Genes: Thebr_1668 (E8UVG3)
